A KEGG organism pathway
Organism: Thermoactinomyces vulgaris (Prokaryotes > Bacteria > Bacilli > Thermoactinomyces)
Projected from a reference pathway through KEGG orthologs, so not all of it need apply to this organism.

Reactions
- D-Fructose 6-phosphate => D-Fructose 1,6-bisphosphate. ATP + D-Fructose 6-phosphate <=> ADP + D-Fructose 1,6-bisphosphate (R00756, EC 2.7.1.11). Catalysed by 6-phosphofructokinase 1: pfkA (AB849_001220).
- D-Fructose 1,6-bisphosphate => D-Fructose 6-phosphate. D-Fructose 1,6-bisphosphate + H2O <=> D-Fructose 6-phosphate + Orthophosphate (R00762, EC 3.1.3.11). Catalysed by fructose-1,6-bisphosphatase II: glpX (AB849_005265).
- D-Fructose 1,6-bisphosphate <=> D-Glyceraldehyde 3-phosphate. D-Fructose 1,6-bisphosphate <=> Glycerone phosphate + D-Glyceraldehyde 3-phosphate (R01068, EC 4.1.2.13). Catalysed by fructose-bisphosphate aldolase, class II: AB849_005255.
- D-Glyceraldehyde 3-phosphate <=> Glycerone phosphate (R01015, EC 5.3.1.1). Catalysed by triosephosphate isomerase (TIM): AB849_006020.
- D-Fructose 1-phosphate <=> Glycerone phosphate + D-Glyceraldehyde (R02568, EC 4.1.2.13). Catalysed by fructose-bisphosphate aldolase, class II: AB849_005255.
- D-Fructose 1-phosphate => D-Fructose 1,6-bisphosphate. ATP + D-Fructose 1-phosphate <=> ADP + D-Fructose 1,6-bisphosphate (R13203, EC 2.7.1.56). Catalysed by 1-phosphofructokinase: pfkB (AB849_006330).
- D-Fructose => D-Fructose 1-phosphate. Protein N(pi)-phospho-L-histidine + D-Fructose <=> Protein histidine + D-Fructose 1-phosphate (R03232, EC 2.7.1.202). Catalysed by fructose PTS system EIIBC or EIIC component: AB849_006325.
- alpha-D-Glucose <=> D-Fructose (R00878, EC 5.3.1.5). Catalysed by xylose isomerase: xylA (AB849_003260).
- D-Allose 6-phosphate <=> D-Allulose 6-phosphate (R09030, EC 5.3.1.6). Catalysed by ribose 5-phosphate isomerase B: rpiB (AB849_005335).
- D-Mannitol 1-phosphate <=> D-Fructose 6-phosphate. D-Mannitol 1-phosphate + NAD+ <=> D-Fructose 6-phosphate + NADH + H+ (R00758, EC 1.1.1.17). Catalysed by mannitol-1-phosphate 5-dehydrogenase: AB849_002000.
- Mannitol => D-Mannitol 1-phosphate. Protein N(pi)-phospho-L-histidine + Mannitol <=> Protein histidine + D-Mannitol 1-phosphate (R02704, EC 2.7.1.197). Catalysed by mannitol PTS system EIIA component: AB849_002005; mannitol PTS system EIICBA or EIICB component: AB849_002015.

Name of this pathway: Fructose and mannose metabolism - Thermoactinomyces vulgaris
KEGG pathway tvu00051
Class: Metabolism > Carbohydrate metabolism
